L-tryptophan biosynthesis in Hanseniaspora osmophila

Class: Amino-acid biosynthesis. Proteins placed by automatic annotation (unreviewed entries).

Sub-pathway: L-tryptophan from chorismate
Step 4 of 5: indole-3-glycerol-phosphate synthase (EC 4.1.1.48); anthranilate synthase (EC 4.1.3.27). Genes: AWRI3579_g2293 (A0A1E5RFA2)
  1-(2-carboxyphenylamino)-1-deoxy-D-ribulose 5-phosphate + H(+) = (1S,2R)-1-C-(indol-3-yl)glycerol 3-phosphate + CO2 + H2O [RHEA:23476]
  chorismate + L-glutamine = anthranilate + pyruvate + L-glutamate + H(+) [RHEA:21732]
Step 5 of 5: tryptophan synthase (EC 4.2.1.20). Genes: AWRI3579_g542 (A0A1E5RVP7)
  (1S,2R)-1-C-(indol-3-yl)glycerol 3-phosphate + L-serine = D-glyceraldehyde 3-phosphate + L-tryptophan + H2O [RHEA:10532]

Not placed at a step:
Other members. Genes: AWRI3579_g3734 (A0A1E5R520), AWRI3579_g2981 (A0A1E5RBV4)
